Organism: Rattus norvegicus (translated from human by orthology)

Regulation collected from pathway and interaction resources:
Signalling regulators without a cited paper, each acts on [this gene product]: Col2a1 [Fantom5, STRING, iTALK]
E2f4 regulates transcription of [this gene product] [HTRIdb; PMID 17531812]

Target: Olfr1
Identifier: P70526
Protein name: Olfactory receptor 1